Pyridoxine 5'-phosphate biosynthesis in Thermodesulforhabdus norvegica

Class: Cofactor biosynthesis. Proteins placed by automatic annotation (unreviewed entries).

Sub-pathway: pyridoxine 5'-phosphate from D-erythrose 4-phosphate
Step 3 of 5: phosphoserine transaminase (EC 2.6.1.52). Genes: serC (SAMN05660836_01674, A0A1I4U6W9)
  4-(phosphooxy)-L-threonine + 2-oxoglutarate = (R)-3-hydroxy-2-oxo-4-phosphooxybutanoate + L-glutamate [RHEA:16573]
  O-phospho-L-serine + 2-oxoglutarate = 3-phosphooxypyruvate + L-glutamate [RHEA:14329]
Step 4 of 5: 4-hydroxythreonine-4-phosphate dehydrogenase (EC 1.1.1.262). Genes: pdxA (SAMN05660836_02196, A0A1I4VA51)
  4-(phosphooxy)-L-threonine + NAD(+) = 3-amino-2-oxopropyl phosphate + CO2 + NADH [RHEA:32275]
Step 5 of 5: pyridoxine 5'-phosphate synthase (EC 2.6.99.2). Genes: pdxJ (SAMN05660836_00130, A0A1I4QNB0)
  3-amino-2-oxopropyl phosphate + 1-deoxy-D-xylulose 5-phosphate = pyridoxine 5'-phosphate + phosphate + 2 H2O + H(+) [RHEA:15265]
